Organism: Oryza meridionalis
Source: PlantRegMap (part 1 of 5)
Method: promoter scan with the factor's binding motif, no further support

Genes with the motif in their promoter (8862):
C20ox2, COQ3, GATA, LSM8, MCM7, MED20, MLO, MOCS3, NCRNA_100, NCRNA_1004, NCRNA_1057, NCRNA_1076, NCRNA_1101, NCRNA_1113, NCRNA_114, NCRNA_1155, NCRNA_1160, NCRNA_1167, NCRNA_1172, NCRNA_1176, NCRNA_1188, NCRNA_119, NCRNA_1204, NCRNA_1210, NCRNA_1212,
NCRNA_1276, NCRNA_1279, NCRNA_1282, NCRNA_1291, NCRNA_1302, NCRNA_1306, NCRNA_1307, NCRNA_1329, NCRNA_1334, NCRNA_1337, NCRNA_1368, NCRNA_1394, NCRNA_1401, NCRNA_1405, NCRNA_1424, NCRNA_143, NCRNA_1633, NCRNA_1654, NCRNA_1673, NCRNA_1694, NCRNA_17, NCRNA_1705, NCRNA_173, NCRNA_1880, NCRNA_1886,
NCRNA_1887, NCRNA_1896, NCRNA_1897, NCRNA_1902, NCRNA_1914, NCRNA_1932, NCRNA_1972, NCRNA_1987, NCRNA_2013, NCRNA_203, NCRNA_2030, NCRNA_2047, NCRNA_207, NCRNA_2072, NCRNA_21, NCRNA_2105, NCRNA_212, NCRNA_218, NCRNA_229, NCRNA_231, NCRNA_236, NCRNA_239, NCRNA_240, NCRNA_246, NCRNA_273,
NCRNA_282, NCRNA_297, NCRNA_30, NCRNA_304, NCRNA_309, NCRNA_315, NCRNA_323, NCRNA_324, NCRNA_34, NCRNA_343, NCRNA_347, NCRNA_358, NCRNA_368, NCRNA_369, NCRNA_37, NCRNA_396, NCRNA_402, NCRNA_406, NCRNA_407, NCRNA_410, NCRNA_421, NCRNA_423, NCRNA_436, NCRNA_437, NCRNA_44,
NCRNA_453, NCRNA_456, NCRNA_458, NCRNA_459, NCRNA_467, NCRNA_478, NCRNA_481, NCRNA_492, NCRNA_498, NCRNA_502, NCRNA_525, NCRNA_531, NCRNA_539, NCRNA_54, NCRNA_542, NCRNA_557, NCRNA_560, NCRNA_561, NCRNA_567, NCRNA_58, NCRNA_588, NCRNA_611, NCRNA_629, NCRNA_6675, NCRNA_668,
NCRNA_6686, NCRNA_67, NCRNA_6702, NCRNA_6704, NCRNA_6705, NCRNA_6706, NCRNA_6719, NCRNA_6724, NCRNA_6727, NCRNA_6728, NCRNA_6729, NCRNA_6834, NCRNA_6898, NCRNA_6932, NCRNA_6944, NCRNA_6948, NCRNA_6951, NCRNA_6955, NCRNA_6960, NCRNA_6976, NCRNA_6979, NCRNA_6984, NCRNA_6989, NCRNA_6992, NCRNA_6993,
NCRNA_70, NCRNA_7000, NCRNA_7006, NCRNA_7008, NCRNA_7016, NCRNA_7018, NCRNA_7030, NCRNA_7037, NCRNA_7044, NCRNA_7052, NCRNA_7056, NCRNA_7068, NCRNA_7100, NCRNA_7113, NCRNA_7121, NCRNA_7131, NCRNA_7138, NCRNA_7164, NCRNA_7169, NCRNA_7172, NCRNA_7186, NCRNA_7187, NCRNA_7201, NCRNA_7202, NCRNA_7221,
NCRNA_7228, NCRNA_747, NCRNA_765, NCRNA_772, NCRNA_780, NCRNA_785, NCRNA_81, NCRNA_828, NCRNA_829, NCRNA_830, NCRNA_84, NCRNA_855, NCRNA_857, NCRNA_858, NCRNA_868, NCRNA_869, NCRNA_870, NCRNA_876, NCRNA_879, NCRNA_880, NCRNA_890, NCRNA_891, NCRNA_906, NCRNA_910, NCRNA_911,
NCRNA_917, NCRNA_926, NCRNA_942, NCRNA_944, NCRNA_945, NCRNA_949, NCRNA_964, NCRNA_969, NCRNA_97, NCRNA_971, NCRNA_979, NCRNA_981, NCRNA_985, NCRNA_986, OMERI01G00030, OMERI01G00060, OMERI01G00090, OMERI01G00100, OMERI01G00170, OMERI01G00190, OMERI01G00330, OMERI01G00340, OMERI01G00360, OMERI01G00370, OMERI01G00380,
OMERI01G00390, OMERI01G00400, OMERI01G00410, OMERI01G00430, OMERI01G00440, OMERI01G00470, OMERI01G00590, OMERI01G00650, OMERI01G00660, OMERI01G00810, OMERI01G00860, OMERI01G00990, OMERI01G01040, OMERI01G01050, OMERI01G01060, OMERI01G01100, OMERI01G01250, OMERI01G01270, OMERI01G01280, OMERI01G01390, OMERI01G01410, OMERI01G01420, OMERI01G01450, OMERI01G01540, OMERI01G01590,
OMERI01G01600, OMERI01G01650, OMERI01G01670, OMERI01G01690, OMERI01G01730, OMERI01G01780, OMERI01G01820, OMERI01G01850, OMERI01G01880, OMERI01G01910, OMERI01G01920, OMERI01G01940, OMERI01G01980, OMERI01G02030, OMERI01G02060, OMERI01G02070, OMERI01G02100, OMERI01G02110, OMERI01G02130, OMERI01G02140, OMERI01G02210, OMERI01G02250, OMERI01G02340, OMERI01G02350, OMERI01G02420,
OMERI01G02430, OMERI01G02470, OMERI01G02500, OMERI01G02540, OMERI01G02580, OMERI01G02620, OMERI01G02650, OMERI01G02670, OMERI01G02760, OMERI01G02820, OMERI01G02890, OMERI01G02910, OMERI01G02940, OMERI01G02960, OMERI01G03000, OMERI01G03010, OMERI01G03040, OMERI01G03130, OMERI01G03140, OMERI01G03190, OMERI01G03210, OMERI01G03220, OMERI01G03250, OMERI01G03280, OMERI01G03310,
OMERI01G03320, OMERI01G03370, OMERI01G03390, OMERI01G03440, OMERI01G03450, OMERI01G03490, OMERI01G03510, OMERI01G03540, OMERI01G03550, OMERI01G03580, OMERI01G03600, OMERI01G03640, OMERI01G03650, OMERI01G03720, OMERI01G03750, OMERI01G03760, OMERI01G03830, OMERI01G03840, OMERI01G03870, OMERI01G03930, OMERI01G03960, OMERI01G03970, OMERI01G03990, OMERI01G04000, OMERI01G04030,
OMERI01G04040, OMERI01G04050, OMERI01G04100, OMERI01G04110, OMERI01G04150, OMERI01G04160, OMERI01G04180, OMERI01G04200, OMERI01G04210, OMERI01G04300, OMERI01G04320, OMERI01G04420, OMERI01G04520, OMERI01G04530, OMERI01G04600, OMERI01G04710, OMERI01G04760, OMERI01G04790, OMERI01G04840, OMERI01G04860, OMERI01G04910, OMERI01G04930, OMERI01G04940, OMERI01G04980, OMERI01G05130,
OMERI01G05180, OMERI01G05190, OMERI01G05210, OMERI01G05220, OMERI01G05240, OMERI01G05290, OMERI01G05300, OMERI01G05350, OMERI01G05380, OMERI01G05410, OMERI01G05430, OMERI01G05450, OMERI01G05460, OMERI01G05480, OMERI01G05500, OMERI01G05510, OMERI01G05520, OMERI01G05530, OMERI01G05560, OMERI01G05580, OMERI01G05620, OMERI01G05640, OMERI01G05660, OMERI01G05680, OMERI01G05700,
OMERI01G05730, OMERI01G05740, OMERI01G05770, OMERI01G05830, OMERI01G05870, OMERI01G05910, OMERI01G05940, OMERI01G05960, OMERI01G05980, OMERI01G06000, OMERI01G06060, OMERI01G06090, OMERI01G06150, OMERI01G06220, OMERI01G06250, OMERI01G06260, OMERI01G06300, OMERI01G06330, OMERI01G06340, OMERI01G06350, OMERI01G06400, OMERI01G06420, OMERI01G06430, OMERI01G06440, OMERI01G06450,
OMERI01G06460, OMERI01G06470, OMERI01G06500, OMERI01G06510, OMERI01G06580, OMERI01G06590, OMERI01G06600, OMERI01G06680, OMERI01G06730, OMERI01G06750, OMERI01G06800, OMERI01G06820, OMERI01G06860, OMERI01G06870, OMERI01G06920, OMERI01G06940, OMERI01G06960, OMERI01G07070, OMERI01G07090, OMERI01G07110, OMERI01G07180, OMERI01G07220, OMERI01G07250, OMERI01G07280, OMERI01G07340,
OMERI01G07370, OMERI01G07390, OMERI01G07420, OMERI01G07460, OMERI01G07500, OMERI01G07520, OMERI01G07560, OMERI01G07580, OMERI01G07610, OMERI01G07640, OMERI01G07690, OMERI01G07760, OMERI01G07770, OMERI01G07780, OMERI01G07800, OMERI01G07810, OMERI01G07980, OMERI01G08040, OMERI01G08060, OMERI01G08080, OMERI01G08090, OMERI01G08130, OMERI01G08160, OMERI01G08180, OMERI01G08190,
OMERI01G08290, OMERI01G08300, OMERI01G08320, OMERI01G08340, OMERI01G08450, OMERI01G08510, OMERI01G08530, OMERI01G08600, OMERI01G08640, OMERI01G08660, OMERI01G08740, OMERI01G08760, OMERI01G08770, OMERI01G08830, OMERI01G08890, OMERI01G08920, OMERI01G08960, OMERI01G08970, OMERI01G08980, OMERI01G08990, OMERI01G09040, OMERI01G09080, OMERI01G09110, OMERI01G09120, OMERI01G09130,
OMERI01G09150, OMERI01G09180, OMERI01G09210, OMERI01G09220, OMERI01G09230, OMERI01G09240, OMERI01G09250, OMERI01G09310, OMERI01G09350, OMERI01G09400, OMERI01G09440, OMERI01G09480, OMERI01G09510, OMERI01G09530, OMERI01G09550, OMERI01G09560, OMERI01G09620, OMERI01G09640, OMERI01G09650, OMERI01G09720, OMERI01G09770, OMERI01G09800, OMERI01G09850, OMERI01G09860, OMERI01G09880,
OMERI01G09930, OMERI01G09950, OMERI01G10040, OMERI01G10060, OMERI01G10100, OMERI01G10110, OMERI01G10120, OMERI01G10150, OMERI01G10160, OMERI01G10210, OMERI01G10260, OMERI01G10310, OMERI01G10320, OMERI01G10350, OMERI01G10360, OMERI01G10380, OMERI01G10410, OMERI01G10420, OMERI01G10430, OMERI01G10500, OMERI01G10530, OMERI01G10550, OMERI01G10610, OMERI01G10640, OMERI01G10650,
OMERI01G10730, OMERI01G10800, OMERI01G10880, OMERI01G10890, OMERI01G10900, OMERI01G10910, OMERI01G10920, OMERI01G10940, OMERI01G11050, OMERI01G11070, OMERI01G11090, OMERI01G11160, OMERI01G11190, OMERI01G11200, OMERI01G11260, OMERI01G11330, OMERI01G11360, OMERI01G11460, OMERI01G11490, OMERI01G11510, OMERI01G11530, OMERI01G11570, OMERI01G11590, OMERI01G11750, OMERI01G11830,
OMERI01G11840, OMERI01G11850, OMERI01G11940, OMERI01G11960, OMERI01G12030, OMERI01G12170, OMERI01G12200, OMERI01G12220, OMERI01G12270, OMERI01G12280, OMERI01G12310, OMERI01G12330, OMERI01G12390, OMERI01G12420, OMERI01G12450, OMERI01G12460, OMERI01G12470, OMERI01G12490, OMERI01G12500, OMERI01G12560, OMERI01G12640, OMERI01G12730, OMERI01G12770, OMERI01G12800, OMERI01G12870,
OMERI01G12880, OMERI01G12990, OMERI01G13030, OMERI01G13070, OMERI01G13080, OMERI01G13120, OMERI01G13180, OMERI01G13200, OMERI01G13220, OMERI01G13280, OMERI01G13290, OMERI01G13360, OMERI01G13380, OMERI01G13450, OMERI01G13460, OMERI01G13560, OMERI01G13590, OMERI01G13610, OMERI01G13630, OMERI01G13670, OMERI01G13680, OMERI01G13690, OMERI01G13710, OMERI01G13720, OMERI01G13730,
OMERI01G13910, OMERI01G13950, OMERI01G13970, OMERI01G14090, OMERI01G14100, OMERI01G14110, OMERI01G14270, OMERI01G14320, OMERI01G14360, OMERI01G14400, OMERI01G14430, OMERI01G14580, OMERI01G14670, OMERI01G14700, OMERI01G14750, OMERI01G14770, OMERI01G14780, OMERI01G14850, OMERI01G14900, OMERI01G14970, OMERI01G15190, OMERI01G15250, OMERI01G15260, OMERI01G15270, OMERI01G15290,
OMERI01G15360, OMERI01G15380, OMERI01G15430, OMERI01G15480, OMERI01G15600, OMERI01G15610, OMERI01G15660, OMERI01G15700, OMERI01G15770, OMERI01G15780, OMERI01G15800, OMERI01G15810, OMERI01G15840, OMERI01G15930, OMERI01G15960, OMERI01G15970, OMERI01G16020, OMERI01G16040, OMERI01G16080, OMERI01G16180, OMERI01G16250, OMERI01G16370, OMERI01G16400, OMERI01G16480, OMERI01G16510,
OMERI01G16530, OMERI01G16540, OMERI01G16560, OMERI01G16570, OMERI01G16580, OMERI01G16820, OMERI01G16840, OMERI01G16860, OMERI01G16890, OMERI01G16900, OMERI01G16910, OMERI01G16930, OMERI01G16940, OMERI01G16960, OMERI01G16970, OMERI01G17010, OMERI01G17030, OMERI01G17040, OMERI01G17090, OMERI01G17230, OMERI01G17270, OMERI01G17410, OMERI01G17450, OMERI01G17470, OMERI01G17480,
OMERI01G17490, OMERI01G17550, OMERI01G17590, OMERI01G17600, OMERI01G17610, OMERI01G17650, OMERI01G17690, OMERI01G17740, OMERI01G17760, OMERI01G17790, OMERI01G17800, OMERI01G17810, OMERI01G17820, OMERI01G17830, OMERI01G17850, OMERI01G17880, OMERI01G17950, OMERI01G17990, OMERI01G18010, OMERI01G18040, OMERI01G18060, OMERI01G18110, OMERI01G18140, OMERI01G18150, OMERI01G18170,
OMERI01G18230, OMERI01G18240, OMERI01G18300, OMERI01G18310, OMERI01G18350, OMERI01G18380, OMERI01G18410, OMERI01G18480, OMERI01G18490, OMERI01G18500, OMERI01G18530, OMERI01G18590, OMERI01G18600, OMERI01G18630, OMERI01G18690, OMERI01G18710, OMERI01G18720, OMERI01G18740, OMERI01G18750, OMERI01G18760, OMERI01G18790, OMERI01G18940, OMERI01G18960, OMERI01G18970, OMERI01G19060,
OMERI01G19100, OMERI01G19120, OMERI01G19130, OMERI01G19140, OMERI01G19170, OMERI01G19180, OMERI01G19190, OMERI01G19270, OMERI01G19340, OMERI01G19360, OMERI01G19410, OMERI01G19420, OMERI01G19430, OMERI01G19460, OMERI01G19490, OMERI01G19500, OMERI01G19510, OMERI01G19520, OMERI01G19530, OMERI01G19540, OMERI01G19570, OMERI01G19590, OMERI01G19630, OMERI01G19690, OMERI01G19700,
OMERI01G19720, OMERI01G19750, OMERI01G19790, OMERI01G19800, OMERI01G19840, OMERI01G19900, OMERI01G19930, OMERI01G19940, OMERI01G19950, OMERI01G19960, OMERI01G20000, OMERI01G20030, OMERI01G20040, OMERI01G20050, OMERI01G20100, OMERI01G20110, OMERI01G20170, OMERI01G20190, OMERI01G20250, OMERI01G20260, OMERI01G20280, OMERI01G20290, OMERI01G20370, OMERI01G20400, OMERI01G20410,
OMERI01G20420, OMERI01G20460, OMERI01G20580, OMERI01G20600, OMERI01G20650, OMERI01G20660, OMERI01G20690, OMERI01G20700, OMERI01G20760, OMERI01G20770, OMERI01G20790, OMERI01G20850, OMERI01G20870, OMERI01G20880, OMERI01G20890, OMERI01G20920, OMERI01G20930, OMERI01G20940, OMERI01G20960, OMERI01G20990, OMERI01G21000, OMERI01G21020, OMERI01G21090, OMERI01G21100, OMERI01G21130,
OMERI01G21140, OMERI01G21290, OMERI01G21330, OMERI01G21340, OMERI01G21390, OMERI01G21420, OMERI01G21430, OMERI01G21440, OMERI01G21450, OMERI01G21460, OMERI01G21480, OMERI01G21560, OMERI01G21570, OMERI01G21600, OMERI01G21630, OMERI01G21670, OMERI01G21680, OMERI01G21690, OMERI01G21740, OMERI01G21750, OMERI01G21760, OMERI01G21790, OMERI01G21820, OMERI01G21850, OMERI01G21890,
OMERI01G21900, OMERI01G22080, OMERI01G22090, OMERI01G22170, OMERI01G22280, OMERI01G22300, OMERI01G22400, OMERI01G22420, OMERI01G22550, OMERI01G22660, OMERI01G22690, OMERI01G22710, OMERI01G22810, OMERI01G22870, OMERI01G23020, OMERI01G23060, OMERI01G23070, OMERI01G23110, OMERI01G23120, OMERI01G23160, OMERI01G23170, OMERI01G23240, OMERI01G23310, OMERI01G23370, OMERI01G23430,
OMERI01G23440, OMERI01G23570, OMERI01G23590, OMERI01G23630, OMERI01G23660, OMERI01G23720, OMERI01G23750, OMERI01G23760, OMERI01G23770, OMERI01G23790, OMERI01G23840, OMERI01G23850, OMERI01G23890, OMERI01G23900, OMERI01G23920, OMERI01G23950, OMERI01G24020, OMERI01G24110, OMERI01G24180, OMERI01G24210, OMERI01G24240, OMERI01G24250, OMERI01G24260, OMERI01G24310, OMERI01G24340,
OMERI01G24370, OMERI01G24390, OMERI01G24440, OMERI01G24450, OMERI01G24600, OMERI01G24610, OMERI01G24630, OMERI01G24690, OMERI01G24710, OMERI01G24760, OMERI01G24980, OMERI01G25020, OMERI01G25110, OMERI01G25130, OMERI01G25140, OMERI01G25160, OMERI01G25170, OMERI01G25210, OMERI01G25220, OMERI01G25260, OMERI01G25310, OMERI01G25350, OMERI01G25390, OMERI01G25460, OMERI01G25510,
OMERI01G25570, OMERI01G25640, OMERI01G25740, OMERI01G25760, OMERI01G25770, OMERI01G25780, OMERI01G25810, OMERI01G25840, OMERI01G25860, OMERI01G25890, OMERI01G25960, OMERI01G26100, OMERI01G26220, OMERI01G26240, OMERI01G26280, OMERI01G26350, OMERI01G26400, OMERI01G26410, OMERI01G26420, OMERI01G26470, OMERI01G26510, OMERI01G26530, OMERI01G26540, OMERI01G26560, OMERI01G26580,
OMERI01G26630, OMERI01G26640, OMERI01G26660, OMERI01G26680, OMERI01G26800, OMERI01G26820, OMERI01G26880, OMERI01G26940, OMERI01G26960, OMERI01G26980, OMERI01G27000, OMERI01G27080, OMERI01G27150, OMERI01G27180, OMERI01G27280, OMERI01G27310, OMERI01G27320, OMERI01G27340, OMERI01G27370, OMERI01G27380, OMERI01G27430, OMERI01G27440, OMERI01G27600, OMERI01G27610, OMERI01G27630,
OMERI01G27720, OMERI01G27730, OMERI01G27770, OMERI01G27780, OMERI01G27800, OMERI01G27830, OMERI01G27900, OMERI01G27980, OMERI01G28050, OMERI01G28060, OMERI01G28080, OMERI01G28160, OMERI01G28170, OMERI01G28200, OMERI01G28210, OMERI01G28220, OMERI01G28250, OMERI01G28290, OMERI01G28310, OMERI01G28330, OMERI01G28360, OMERI01G28370, OMERI01G28410, OMERI01G28420, OMERI01G28460,
OMERI01G28530, OMERI01G28650, OMERI01G28670, OMERI01G28710, OMERI01G28720, OMERI01G28750, OMERI01G28790, OMERI01G28900, OMERI01G28920, OMERI01G29030, OMERI01G29050, OMERI01G29060, OMERI01G29090, OMERI01G29110, OMERI01G29120, OMERI01G29130, OMERI01G29170, OMERI01G29200, OMERI01G29220, OMERI01G29230, OMERI01G29270, OMERI01G29280, OMERI01G29290, OMERI01G29300, OMERI01G29360,
OMERI01G29660, OMERI01G29760, OMERI01G29790, OMERI01G29900, OMERI01G29910, OMERI01G29930, OMERI01G29960, OMERI01G29970, OMERI01G30100, OMERI01G30130, OMERI01G30270, OMERI01G30280, OMERI01G30300, OMERI01G30460, OMERI01G30530, OMERI01G30600, OMERI01G30610, OMERI01G30620, OMERI01G30660, OMERI01G30690, OMERI01G30710, OMERI01G30740, OMERI01G30800, OMERI01G30810, OMERI01G30920,
OMERI01G30980, OMERI01G31030, OMERI01G31050, OMERI01G31070, OMERI01G31080, OMERI01G31120, OMERI01G31150, OMERI01G31180, OMERI01G31210, OMERI01G31220, OMERI01G31230, OMERI01G31250, OMERI01G31260, OMERI01G31280, OMERI01G31290, OMERI01G31340, OMERI01G31380, OMERI01G31390, OMERI01G31400, OMERI01G31410, OMERI01G31470, OMERI01G31480, OMERI01G31580, OMERI01G31630, OMERI01G31690,
OMERI01G31780, OMERI01G31790, OMERI01G31800, OMERI01G31810, OMERI01G31830, OMERI01G31860, OMERI01G31870, OMERI01G31880, OMERI01G31890, OMERI01G31900, OMERI01G31920, OMERI01G31930, OMERI01G31950, OMERI01G32000, OMERI01G32040, OMERI01G32060, OMERI01G32070, OMERI01G32110, OMERI01G32120, OMERI01G32140, OMERI01G32180, OMERI01G32230, OMERI01G32270, OMERI01G32340, OMERI01G32410,
OMERI01G32430, OMERI01G32450, OMERI01G32460, OMERI01G32500, OMERI01G32520, OMERI01G32530, OMERI01G32540, OMERI01G32620, OMERI01G32630, OMERI01G32710, OMERI01G32760, OMERI01G32790, OMERI01G32810, OMERI01G32840, OMERI01G32880, OMERI01G32890, OMERI01G32900, OMERI01G32910, OMERI01G32950, OMERI01G32970, OMERI01G33010, OMERI01G33050, OMERI01G33080, OMERI01G33090, OMERI01G33150,
OMERI01G33190, OMERI01G33200, OMERI01G33260, OMERI01G33280, OMERI01G33350, OMERI01G33380, OMERI01G33390, OMERI01G33400, OMERI01G33420, OMERI01G33460, OMERI01G33480, OMERI01G33490, OMERI01G33560, OMERI01G33580, OMERI01G33610, OMERI01G33640, OMERI01G33660, OMERI01G33730, OMERI01G33780, OMERI01G33790, OMERI01G33810, OMERI01G33820, OMERI01G33830, OMERI01G33860, OMERI01G33880,
OMERI01G33950, OMERI01G33970, OMERI01G34020, OMERI01G34040, OMERI01G34060, OMERI01G34090, OMERI01G34100, OMERI01G34110, OMERI01G34120, OMERI01G34150, OMERI01G34170, OMERI01G34210, OMERI01G34250, OMERI01G34350, OMERI01G34370, OMERI01G34460, OMERI01G34480, OMERI01G34500, OMERI01G34590, OMERI01G34600, OMERI01G34610, OMERI01G34630, OMERI01G34690, OMERI01G34740, OMERI01G34770,
OMERI01G34820, OMERI01G34850, OMERI01G34870, OMERI01G34890, OMERI01G34900, OMERI01G34940, OMERI01G35030, OMERI01G35050, OMERI01G35070, OMERI01G35080, OMERI01G35210, OMERI01G35280, OMERI01G35310, OMERI01G35320, OMERI01G35380, OMERI01G35390, OMERI01G35460, OMERI01G35470, OMERI01G35500, OMERI01G35510, OMERI01G35570, OMERI01G35580, OMERI01G35610, OMERI01G35640, OMERI01G35650,
OMERI01G35660, OMERI01G35670, OMERI01G35740, OMERI01G35760, OMERI01G35780, OMERI01G35800, OMERI01G35820, OMERI01G35830, OMERI01G35870, OMERI01G35890, OMERI01G35970, OMERI01G36070, OMERI01G36130, OMERI01G36140, OMERI01G36210, OMERI01G36290, OMERI01G36350, OMERI01G36390, OMERI01G36500, OMERI01G36560, OMERI01G36600, OMERI01G36610, OMERI01G36620, OMERI01G36630, OMERI01G36670,
OMERI01G36730, OMERI01G36780, OMERI01G36790, OMERI01G36800, OMERI01G36810, OMERI01G36830, OMERI01G36840, OMERI01G36850, OMERI01G36870, OMERI01G36880, OMERI01G37050, OMERI01G37070, OMERI01G37100, OMERI01G37140, OMERI01G37160, OMERI01G37190, OMERI01G37220, OMERI01G37240, OMERI01G37250, OMERI01G37350, OMERI01G37380, OMERI01G37400, OMERI01G37440, OMERI01G37460, OMERI01G37480,
OMERI01G37490, OMERI01G37500, OMERI01G37560, OMERI01G37570, OMERI01G37580, OMERI01G37640, OMERI01G37650, OMERI01G37680, OMERI01G37730, OMERI01G37750, OMERI01G37760, OMERI01G37780, OMERI01G37800, OMERI01G37810, OMERI01G37910, OMERI01G37950, OMERI01G37980, OMERI01G38100, OMERI01G38110, OMERI01G38160, OMERI01G38210, OMERI01G38220, OMERI01G38250, OMERI01G38260, OMERI01G38290,
OMERI01G38310, OMERI01G38380, OMERI01G38400, OMERI01G38410, OMERI01G38440, OMERI01G38470, OMERI01G38480, OMERI01G38530, OMERI01G38550, OMERI01G38630, OMERI01G38640, OMERI01G38670, OMERI01G38730, OMERI01G38760, OMERI01G38790, OMERI01G38820, OMERI01G38860, OMERI01G38880, OMERI01G38910, OMERI01G38960, OMERI01G38980, OMERI01G39040, OMERI01G39110, OMERI01G39130, OMERI01G39180,
OMERI01G39190, OMERI01G39230, OMERI01G39270, OMERI01G39280, OMERI01G39330, OMERI01G39340, OMERI01G39350, OMERI01G39370, OMERI01G39410, OMERI01G39440, OMERI01G39480, OMERI01G39540, OMERI01G39550, OMERI01G39590, OMERI01G39620, OMERI01G39670, OMERI01G39730, OMERI01G39750, OMERI01G39770, OMERI01G39850, OMERI01G39860, OMERI01G39870, OMERI01G39880, OMERI01G39910, OMERI01G39920,
OMERI01G40000, OMERI01G40030, OMERI01G40090, OMERI01G40170, OMERI01G40190, OMERI01G40230, OMERI01G40260, OMERI01G40300, OMERI01G40340, OMERI01G40500, OMERI01G40520, OMERI01G40570, OMERI01G40580, OMERI01G40600, OMERI01G40610, OMERI01G40710, OMERI01G40730, OMERI01G40790, OMERI01G40800, OMERI01G40810, OMERI01G40850, OMERI01G40870, OMERI01G40920, OMERI01G40930, OMERI01G40950,
OMERI01G41130, OMERI01G41150, OMERI01G41210, OMERI01G41220, OMERI01G41300, OMERI01G41350, OMERI01G41470, OMERI01G41490, OMERI01G41500, OMERI01G41510, OMERI01G41560, OMERI01G41600, OMERI01G41630, OMERI01G41640, OMERI01G41700, OMERI01G41730, OMERI01G41770, OMERI01G41800, OMERI01G41820, OMERI01G41830, OMERI01G41890, OMERI01G41900, OMERI01G41910, OMERI01G41980, OMERI01G41990,
OMERI01G42000, OMERI01G42020, OMERI01G42040, OMERI01G42050, OMERI01G42140, OMERI01G42300, OMERI01G42320, OMERI01G42330, OMERI01G42390, OMERI01G42420, OMERI01G42430, OMERI01G42440, OMERI02G00030, OMERI02G00040, OMERI02G00100, OMERI02G00120, OMERI02G00170, OMERI02G00180, OMERI02G00190, OMERI02G00230, OMERI02G00280, OMERI02G00290, OMERI02G00330, OMERI02G00370, OMERI02G00380,
OMERI02G00390, OMERI02G00520, OMERI02G00530, OMERI02G00550, OMERI02G00590, OMERI02G00660, OMERI02G00730, OMERI02G00840, OMERI02G00870, OMERI02G00910, OMERI02G00930, OMERI02G00960, OMERI02G01000, OMERI02G01020, OMERI02G01060, OMERI02G01080, OMERI02G01090, OMERI02G01130, OMERI02G01220, OMERI02G01270, OMERI02G01380, OMERI02G01390, OMERI02G01400, OMERI02G01460, OMERI02G01480,
OMERI02G01540, OMERI02G01640, OMERI02G01660, OMERI02G01720, OMERI02G01770, OMERI02G01790, OMERI02G01820, OMERI02G01850, OMERI02G01900, OMERI02G01930, OMERI02G01950, OMERI02G01960, OMERI02G02010, OMERI02G02020, OMERI02G02030, OMERI02G02040, OMERI02G02050, OMERI02G02150, OMERI02G02160, OMERI02G02210, OMERI02G02280, OMERI02G02300, OMERI02G02320, OMERI02G02350, OMERI02G02380,
OMERI02G02430, OMERI02G02440, OMERI02G02450, OMERI02G02460, OMERI02G02530, OMERI02G02540, OMERI02G02550, OMERI02G02560, OMERI02G02570, OMERI02G02630, OMERI02G02690, OMERI02G02730, OMERI02G02810, OMERI02G02830, OMERI02G02870, OMERI02G02900, OMERI02G02910, OMERI02G02920, OMERI02G02970, OMERI02G02990, OMERI02G03010, OMERI02G03070, OMERI02G03080, OMERI02G03110, OMERI02G03140,
OMERI02G03150, OMERI02G03160, OMERI02G03200, OMERI02G03240, OMERI02G03250, OMERI02G03280, OMERI02G03310, OMERI02G03340, OMERI02G03390, OMERI02G03410, OMERI02G03430, OMERI02G03450, OMERI02G03480, OMERI02G03500, OMERI02G03510, OMERI02G03520, OMERI02G03560, OMERI02G03740, OMERI02G03750, OMERI02G03770, OMERI02G03810, OMERI02G03830, OMERI02G03900, OMERI02G03920, OMERI02G03930,
OMERI02G04000, OMERI02G04020, OMERI02G04070, OMERI02G04090, OMERI02G04140, OMERI02G04150, OMERI02G04160, OMERI02G04230, OMERI02G04260, OMERI02G04280, OMERI02G04300, OMERI02G04310, OMERI02G04370, OMERI02G04400, OMERI02G04490, OMERI02G04550, OMERI02G04570, OMERI02G04590, OMERI02G04620, OMERI02G04630, OMERI02G04660, OMERI02G04680, OMERI02G04690, OMERI02G04700, OMERI02G04750,
OMERI02G04760, OMERI02G04800, OMERI02G04810, OMERI02G04860, OMERI02G04870, OMERI02G04910, OMERI02G05100, OMERI02G05120, OMERI02G05180, OMERI02G05190, OMERI02G05220, OMERI02G05250, OMERI02G05260, OMERI02G05310, OMERI02G05330, OMERI02G05370, OMERI02G05440, OMERI02G05460, OMERI02G05520, OMERI02G05630, OMERI02G05740, OMERI02G05750, OMERI02G05760, OMERI02G05800, OMERI02G05810,
OMERI02G05880, OMERI02G05890, OMERI02G05910, OMERI02G05980, OMERI02G06080, OMERI02G06090, OMERI02G06100, OMERI02G06110, OMERI02G06120, OMERI02G06130, OMERI02G06160, OMERI02G06270, OMERI02G06280, OMERI02G06350, OMERI02G06480, OMERI02G06510, OMERI02G06520, OMERI02G06540, OMERI02G06620, OMERI02G06630, OMERI02G06660, OMERI02G06680, OMERI02G06720, OMERI02G06730, OMERI02G06820,
OMERI02G06830, OMERI02G06840, OMERI02G06850, OMERI02G06930, OMERI02G06940, OMERI02G06950, OMERI02G07000, OMERI02G07020, OMERI02G07110, OMERI02G07160, OMERI02G07170, OMERI02G07220, OMERI02G07350, OMERI02G07400, OMERI02G07420, OMERI02G07500, OMERI02G07530, OMERI02G07570, OMERI02G07600, OMERI02G07660, OMERI02G07690, OMERI02G07700, OMERI02G07730, OMERI02G07810, OMERI02G07840,
OMERI02G07850, OMERI02G07870, OMERI02G07930, OMERI02G08030, OMERI02G08040, OMERI02G08070, OMERI02G08090, OMERI02G08100, OMERI02G08110, OMERI02G08140, OMERI02G08190, OMERI02G08270, OMERI02G08320, OMERI02G08460, OMERI02G08570, OMERI02G08590, OMERI02G08600, OMERI02G08700, OMERI02G08750, OMERI02G08770, OMERI02G08780, OMERI02G08810, OMERI02G08850, OMERI02G08940, OMERI02G08950,
OMERI02G09000, OMERI02G09010, OMERI02G09050, OMERI02G09120, OMERI02G09130, OMERI02G09150, OMERI02G09160, OMERI02G09240, OMERI02G09280, OMERI02G09290, OMERI02G09300, OMERI02G09340, OMERI02G09360, OMERI02G09380, OMERI02G09390, OMERI02G09420, OMERI02G09490, OMERI02G09500, OMERI02G09520, OMERI02G09590, OMERI02G09690, OMERI02G09780, OMERI02G09810, OMERI02G09840, OMERI02G09890,
OMERI02G09950, OMERI02G10030, OMERI02G10040, OMERI02G10060, OMERI02G10100, OMERI02G10110, OMERI02G10150, OMERI02G10160, OMERI02G10180, OMERI02G10270, OMERI02G10300, OMERI02G10350, OMERI02G10380, OMERI02G10390, OMERI02G10460, OMERI02G10490, OMERI02G10500, OMERI02G10550, OMERI02G10560, OMERI02G10570, OMERI02G10580, OMERI02G10600, OMERI02G10630, OMERI02G10640, OMERI02G10670,
OMERI02G10750, OMERI02G10760, OMERI02G10810, OMERI02G10880, OMERI02G10890, OMERI02G10900, OMERI02G10920, OMERI02G10940, OMERI02G10960, OMERI02G11030, OMERI02G11050, OMERI02G11080, OMERI02G11100, OMERI02G11110, OMERI02G11120, OMERI02G11150, OMERI02G11250, OMERI02G11310, OMERI02G11330, OMERI02G11350, OMERI02G11370, OMERI02G11380, OMERI02G11400, OMERI02G11410, OMERI02G11420,
OMERI02G11430, OMERI02G11460, OMERI02G11470, OMERI02G11490, OMERI02G11500, OMERI02G11530, OMERI02G11580, OMERI02G11590, OMERI02G11600, OMERI02G11670, OMERI02G11690, OMERI02G11700, OMERI02G11710, OMERI02G11720, OMERI02G11730, OMERI02G11840, OMERI02G11850, OMERI02G11860, OMERI02G11880, OMERI02G11910, OMERI02G11950, OMERI02G12020, OMERI02G12160, OMERI02G12210, OMERI02G12230,
OMERI02G12300, OMERI02G12310, OMERI02G12350, OMERI02G12390, OMERI02G12440, OMERI02G12500, OMERI02G12540, OMERI02G12560, OMERI02G12590, OMERI02G12640, OMERI02G12680, OMERI02G12760, OMERI02G12790, OMERI02G12960, OMERI02G12970, OMERI02G13010, OMERI02G13050, OMERI02G13080, OMERI02G13110, OMERI02G13160, OMERI02G13170, OMERI02G13210, OMERI02G13290, OMERI02G13400, OMERI02G13430,
OMERI02G13440, OMERI02G13460, OMERI02G13530, OMERI02G13590, OMERI02G13640, OMERI02G13650, OMERI02G13700, OMERI02G13710, OMERI02G13730, OMERI02G13740, OMERI02G13760, OMERI02G13770, OMERI02G13820, OMERI02G13830, OMERI02G13840, OMERI02G13860, OMERI02G13870, OMERI02G13890, OMERI02G13940, OMERI02G13960, OMERI02G13970, OMERI02G14040, OMERI02G14080, OMERI02G14160, OMERI02G14170,
OMERI02G14180, OMERI02G14200, OMERI02G14270, OMERI02G14320, OMERI02G14340, OMERI02G14370, OMERI02G14380, OMERI02G14420, OMERI02G14430, OMERI02G14440, OMERI02G14500, OMERI02G14530, OMERI02G14540, OMERI02G14550, OMERI02G14560, OMERI02G14580, OMERI02G14620, OMERI02G14670, OMERI02G14680, OMERI02G14740, OMERI02G14780, OMERI02G14800, OMERI02G14870, OMERI02G14880, OMERI02G14920,
OMERI02G14930, OMERI02G14980, OMERI02G14990, OMERI02G15010, OMERI02G15030, OMERI02G15040, OMERI02G15120, OMERI02G15140, OMERI02G15160, OMERI02G15210, OMERI02G15270, OMERI02G15280, OMERI02G15290, OMERI02G15300, OMERI02G15360, OMERI02G15370, OMERI02G15500, OMERI02G15510, OMERI02G15570, OMERI02G15650, OMERI02G15700, OMERI02G15760, OMERI02G15790, OMERI02G15820, OMERI02G15860,
OMERI02G15930, OMERI02G15940, OMERI02G15950, OMERI02G15970, OMERI02G15980, OMERI02G16090, OMERI02G16170, OMERI02G16180, OMERI02G16200, OMERI02G16270, OMERI02G16330, OMERI02G16350, OMERI02G16430, OMERI02G16450, OMERI02G16470, OMERI02G16490, OMERI02G16500, OMERI02G16570, OMERI02G16710, OMERI02G16750, OMERI02G16790, OMERI02G16810, OMERI02G16840, OMERI02G16880, OMERI02G16910

Regulon: OMERI08G18820 targets
